Clusters of the STRING functional association network
Organism: Paracoccus contaminans
Each line gives the genes, then the name.

ARJ68367.1 (ATP-binding protein); ARJ68368.1 (Amino acid ABC transporter); ARJ70602.1 (ABC transporter permease); ARJ68369.1 (Amino acid ABC transporter permease); ARJ68481.1 (Multidrug ABC transporter ATP-binding protein); ARJ68676.1 (Amino acid ABC transporter); ARJ68677.1 (Phosphate ABC transporter ATP-binding protein); ARJ68678.1 (Amino acid ABC transporter permease); ARJ68679.1 (ABC transporter permease); ARJ68795.1 (Sugar ABC transporter permease); ARJ68796.1 (Multidrug ABC transporter ATP-binding protein); ARJ68907.1 (ABC transporter ATP-binding protein); ARJ68908.1 (Amino acid ABC transporter permease); ARJ68909.1 (Amino acid ABC transporter permease); ARJ70699.1 (Amino acid ABC transporter substrate-binding protein); ARJ69397.1 (Multidrug ABC transporter permease); ARJ69716.1 (ABC transporter permease); ARJ69717.1 (Amino acid ABC transporter permease); ARJ69718.1 (ABC transporter substrate-binding protein); ARJ69719.1 (ABC transporter substrate-binding protein); glnQ (Similar to ATP-binding component of ABC transporters); ARJ70102.1 (ATP-binding protein); ARJ70103.1 (Amino acid ABC transporter); ARJ70104.1 (Amino acid ABC transporter); ARJ70105.1 (Amino acid ABC transporter); glnQ-2 (Similar to ATP-binding component of ABC transporters); ARJ70213.1 (Amino acid ABC transporter); ARJ70214.1 (ABC transporter permease); ARJ70215.1 (Amino acid ABC transporter substrate-binding protein) -> Amino acid ABC transporter, permease protein, 3-TM domain, and Ligand-gated channel activity
ARJ68367.1 (ATP-binding protein); ARJ68368.1 (Amino acid ABC transporter); ARJ70602.1 (ABC transporter permease); ARJ68369.1 (Amino acid ABC transporter permease); ARJ68676.1 (Amino acid ABC transporter); ARJ68677.1 (Phosphate ABC transporter ATP-binding protein); ARJ68678.1 (Amino acid ABC transporter permease); ARJ68679.1 (ABC transporter permease); ARJ69716.1 (ABC transporter permease); ARJ69717.1 (Amino acid ABC transporter permease); ARJ69718.1 (ABC transporter substrate-binding protein); ARJ69719.1 (ABC transporter substrate-binding protein); glnQ (Similar to ATP-binding component of ABC transporters); ARJ70102.1 (ATP-binding protein); ARJ70103.1 (Amino acid ABC transporter); ARJ70104.1 (Amino acid ABC transporter); ARJ70105.1 (Amino acid ABC transporter); glnQ-2 (Similar to ATP-binding component of ABC transporters); ARJ70213.1 (Amino acid ABC transporter); ARJ70214.1 (ABC transporter permease); ARJ70215.1 (Amino acid ABC transporter substrate-binding protein) -> Amino acid ABC transporter, permease protein, 3-TM domain, and Ligand-gated channel activity
ARJ68676.1 (Amino acid ABC transporter); ARJ68677.1 (Phosphate ABC transporter ATP-binding protein); ARJ68678.1 (Amino acid ABC transporter permease); ARJ68679.1 (ABC transporter permease); ARJ69716.1 (ABC transporter permease); ARJ69717.1 (Amino acid ABC transporter permease); ARJ69718.1 (ABC transporter substrate-binding protein); ARJ69719.1 (ABC transporter substrate-binding protein); glnQ (Similar to ATP-binding component of ABC transporters); glnQ-2 (Similar to ATP-binding component of ABC transporters); ARJ70213.1 (Amino acid ABC transporter); ARJ70214.1 (ABC transporter permease); ARJ70215.1 (Amino acid ABC transporter substrate-binding protein) -> Amino acid ABC transporter, permease protein, 3-TM domain, and Ligand-gated channel activity
ARJ69716.1 (ABC transporter permease); ARJ69717.1 (Amino acid ABC transporter permease); ARJ69718.1 (ABC transporter substrate-binding protein); ARJ69719.1 (ABC transporter substrate-binding protein); glnQ (Similar to ATP-binding component of ABC transporters) -> Ligand-gated channel activity, and Amino acid ABC transporter, permease protein, 3-TM domain
ARJ68538.1 (ATP-dependent DNA helicase RecG); ligA (DNA ligase (NAD(+)) LigA); ruvB (Holliday junction branch migration DNA helicase RuvB); ruvA (Holliday junction branch migration protein RuvA); ruvC (Crossover junction endodeoxyribonuclease RuvC) -> Holliday junction helicase complex, and DNA ligase activity
ARJ68317.1 (ABC transporter); ARJ68318.1 (Amino acid ABC transporter ATP-binding protein); ARJ68319.1 (Hypothetical protein); ARJ68320.1 (ABC transporter substrate-binding protein); ARJ68322.1 (Hypothetical protein); ARJ70744.1 (Proline/glycine betaine ABC transporter ATP-binding protein); ARJ69168.1 (ABC transporter permease); ARJ69169.1 (ABC transporter substrate-binding protein); ARJ69884.1 (Choline ABC transporter ATP-binding protein); ARJ69885.1 (Choline ABC transporter permease subunit); ARJ70858.1 (Glycine/betaine ABC transporter substrate-binding protein); betI (Transcriptional regulator BetI); ARJ69888.1 (Cation transporter) -> Mixed, incl. Organic cation transport, and Carnitine transmembrane transporter activity
ARJ70744.1 (Proline/glycine betaine ABC transporter ATP-binding protein); ARJ69168.1 (ABC transporter permease); ARJ69169.1 (ABC transporter substrate-binding protein); ARJ69884.1 (Choline ABC transporter ATP-binding protein); ARJ69885.1 (Choline ABC transporter permease subunit); ARJ70858.1 (Glycine/betaine ABC transporter substrate-binding protein) -> Amine transmembrane transporter activity, and Organic cation transport
ARJ68317.1 (ABC transporter); ARJ68318.1 (Amino acid ABC transporter ATP-binding protein); ARJ68319.1 (Hypothetical protein); ARJ68320.1 (ABC transporter substrate-binding protein); ARJ68322.1 (Hypothetical protein) -> Mixed, incl. Response to pH, and Organic cation transport
ARJ70106.1 (Hypothetical protein); hutU (Urocanate hydratase); hutH (Histidine ammonia-lyase); hutI (Imidazolonepropionase); ARJ70108.1 (Formimidoylglutamate deiminase) -> Histidine metabolism, and Guanine catabolic process
ARJ68442.1 (Peptide ABC transporter permease); ARJ68443.1 (ABC transporter permease); ARJ68444.1 (Peptide ABC transporter ATP-binding protein); oppD (ABC transporter ATP-binding protein); ARJ68446.1 (ABC transporter substrate-binding protein); ARJ68447.1 (Sugar phosphate isomerase); ARJ68511.1 (With GsiBCD is involved in glutathione import); ARJ68512.1 (Peptide ABC transporter); ARJ70629.1 (ABC transporter substrate-binding protein); ARJ68513.1 (Peptide ABC transporter); ARJ68899.1 (Hypothetical protein); ARJ68900.1 (MFS transporter); ARJ70698.1 (Hypothetical protein); ARJ68901.1 (Peptide ABC transporter); ARJ68902.1 (Peptide ABC transporter permease); ARJ68903.1 (Microcin ABC transporter ATP-binding protein); ARJ70728.1 (ABC transporter substrate-binding protein); ARJ69216.1 (ABC transporter ATP-binding protein); ARJ69217.1 (Peptide ABC transporter ATP-binding protein); ARJ69218.1 (D-ala-D-ala transporter subunit); ARJ69219.1 (Peptide ABC transporter permease); ARJ69220.1 (ABC transporter substrate-binding protein); B0A89_11315 (ABC transporter substrate-binding protein); ARJ70128.1 (Peptide ABC transporter permease); ARJ70129.1 (Microcin ABC transporter ATP-binding protein); ARJ70130.1 (Glycosyl transferase family 1) -> Mixed, incl. Nickel cation transmembrane transporter activity, and Amide transport
ARJ68442.1 (Peptide ABC transporter permease); ARJ68443.1 (ABC transporter permease); ARJ68444.1 (Peptide ABC transporter ATP-binding protein); oppD (ABC transporter ATP-binding protein); ARJ68446.1 (ABC transporter substrate-binding protein); ARJ68447.1 (Sugar phosphate isomerase); ARJ68511.1 (With GsiBCD is involved in glutathione import); ARJ68512.1 (Peptide ABC transporter); ARJ70629.1 (ABC transporter substrate-binding protein); ARJ68513.1 (Peptide ABC transporter); ARJ68899.1 (Hypothetical protein); ARJ68900.1 (MFS transporter); ARJ70698.1 (Hypothetical protein); ARJ68901.1 (Peptide ABC transporter); ARJ68902.1 (Peptide ABC transporter permease); ARJ68903.1 (Microcin ABC transporter ATP-binding protein); ARJ69216.1 (ABC transporter ATP-binding protein); ARJ69217.1 (Peptide ABC transporter ATP-binding protein); ARJ69218.1 (D-ala-D-ala transporter subunit); ARJ69219.1 (Peptide ABC transporter permease); ARJ69220.1 (ABC transporter substrate-binding protein) -> Nickel cation transmembrane transporter activity, and Amide transport
ARJ68442.1 (Peptide ABC transporter permease); ARJ68443.1 (ABC transporter permease); ARJ68444.1 (Peptide ABC transporter ATP-binding protein); oppD (ABC transporter ATP-binding protein); ARJ68446.1 (ABC transporter substrate-binding protein); ARJ68447.1 (Sugar phosphate isomerase); ARJ68511.1 (With GsiBCD is involved in glutathione import); ARJ68512.1 (Peptide ABC transporter); ARJ70629.1 (ABC transporter substrate-binding protein); ARJ68513.1 (Peptide ABC transporter); ARJ69216.1 (ABC transporter ATP-binding protein); ARJ69217.1 (Peptide ABC transporter ATP-binding protein); ARJ69218.1 (D-ala-D-ala transporter subunit); ARJ69219.1 (Peptide ABC transporter permease); ARJ69220.1 (ABC transporter substrate-binding protein) -> Nickel cation transmembrane transporter activity, and Amide transport
ARJ69216.1 (ABC transporter ATP-binding protein); ARJ69217.1 (Peptide ABC transporter ATP-binding protein); ARJ69218.1 (D-ala-D-ala transporter subunit); ARJ69219.1 (Peptide ABC transporter permease); ARJ69220.1 (ABC transporter substrate-binding protein) -> Nickel cation transmembrane transporter activity, and Solute-binding protein family 5
ARJ68346.1 (DNA polymerase III subunit delta); ARJ68428.1 (Hypothetical protein); dnaG (DNA primase); ARJ68596.1 (DNA polymerase III subunit chi); ARJ68616.1 (Replicative DNA helicase); gyrB (DNA topoisomerase (ATP-hydrolyzing) subunit B); dnaQ (DNA polymerase III subunit epsilon); ARJ69213.1 (DNA polymerase III subunit delta); ARJ70779.1 (DNA polymerase III subunit alpha); parC (DNA topoisomerase IV subunit A); dnaA (Chromosomal replication initiation protein DnaA); ARJ70830.1 (DNA polymerase III subunit beta); recF (DNA replication/repair protein RecF); dnaX (DNA polymerase III subunit gamma/tau) -> DNA replication, and DNA topoisomerase, type IIA-like domain superfamily
ARJ68442.1 (Peptide ABC transporter permease); ARJ68443.1 (ABC transporter permease); ARJ68444.1 (Peptide ABC transporter ATP-binding protein); oppD (ABC transporter ATP-binding protein); ARJ68446.1 (ABC transporter substrate-binding protein) -> Oligopeptide/dipeptide ABC transporter, C-terminal, and Nickel cation transmembrane transporter activity
ARJ68900.1 (MFS transporter); ARJ70698.1 (Hypothetical protein); ARJ68901.1 (Peptide ABC transporter); ARJ68902.1 (Peptide ABC transporter permease); ARJ68903.1 (Microcin ABC transporter ATP-binding protein) -> Nickel cation transmembrane transporter activity, and Transmembrane secretion effector
ARJ70728.1 (ABC transporter substrate-binding protein); B0A89_11315 (ABC transporter substrate-binding protein); ARJ70128.1 (Peptide ABC transporter permease); ARJ70129.1 (Microcin ABC transporter ATP-binding protein); ARJ70130.1 (Glycosyl transferase family 1) -> Mixed, incl. Oligopeptide/dipeptide transporter, C-terminal region, and Oligopeptide transport permease C-like, N-terminal domain
ARJ68346.1 (DNA polymerase III subunit delta); ARJ69213.1 (DNA polymerase III subunit delta); ARJ70779.1 (DNA polymerase III subunit alpha); ARJ70830.1 (DNA polymerase III subunit beta); dnaX (DNA polymerase III subunit gamma/tau) -> DNA polymerase complex
ARJ68941.1 (Putative selenate ABC transporter substrate-binding protein); ARJ68942.1 (Phosphonate ABC transporter ATP-binding protein); ARJ68943.1 (ABC transporter permease); ARJ69002.1 (Phosphonate metabolism protein PhnM); phnN (Phosphonate metabolism protein/1,5-bisphosphokinase (PRPP-forming) Phn); ARJ70713.1 (Phosphonate C-P lyase system protein PhnL); ARJ69004.1 (Phosphonate C-P lyase system protein PhnK); ARJ69005.1 (Carbon-phosphorus lyase); ARJ69006.1 (Carbon-phosphorus lyase complex subunit PhnI); ARJ69007.1 (Phosphonate C-P lyase system protein PhnH); ARJ69008.1 (Phosphonate C-P lyase system protein PhnG); ARJ69009.1 (Phosphonate metabolism transcriptional regulator PhnF); ARJ70714.1 (Phosphonate ABC transporter, permease protein PhnE); ARJ69011.1 (Phosphonate ABC transporter, permease protein PhnE); ARJ70715.1 (Phosphonate ABC transporter substrate-binding protein); phnC (Phosphonate ABC transporter ATP-binding protein); ARJ70141.1 (Hypothetical protein) -> Organic phosphonate transport, and Organic phosphonate metabolic process
ARJ69002.1 (Phosphonate metabolism protein PhnM); phnN (Phosphonate metabolism protein/1,5-bisphosphokinase (PRPP-forming) Phn); ARJ70713.1 (Phosphonate C-P lyase system protein PhnL); ARJ69004.1 (Phosphonate C-P lyase system protein PhnK); ARJ69005.1 (Carbon-phosphorus lyase); ARJ69006.1 (Carbon-phosphorus lyase complex subunit PhnI); ARJ69007.1 (Phosphonate C-P lyase system protein PhnH); ARJ69008.1 (Phosphonate C-P lyase system protein PhnG); ARJ69009.1 (Phosphonate metabolism transcriptional regulator PhnF); ARJ70141.1 (Hypothetical protein) -> Organic phosphonate metabolic process
ARJ69002.1 (Phosphonate metabolism protein PhnM); ARJ70713.1 (Phosphonate C-P lyase system protein PhnL); ARJ69006.1 (Carbon-phosphorus lyase complex subunit PhnI); ARJ69007.1 (Phosphonate C-P lyase system protein PhnH); ARJ69008.1 (Phosphonate C-P lyase system protein PhnG) -> Phosphonate and phosphinate metabolism
ARJ68941.1 (Putative selenate ABC transporter substrate-binding protein); ARJ68942.1 (Phosphonate ABC transporter ATP-binding protein); ARJ68943.1 (ABC transporter permease); ARJ70714.1 (Phosphonate ABC transporter, permease protein PhnE); ARJ69011.1 (Phosphonate ABC transporter, permease protein PhnE); ARJ70715.1 (Phosphonate ABC transporter substrate-binding protein); phnC (Phosphonate ABC transporter ATP-binding protein) -> ABC-type phosphonate transporter activity, and ABC transporter, phosphonate, periplasmic substrate-binding protein
ARJ68416.1 (Hypothetical protein); ARJ68417.1 (Hypothetical protein); ARJ68716.1 (TetR family transcriptional regulator); ARJ68717.1 (MFS transporter); ARJ68718.1 (Hypothetical protein); ARJ70723.1 (Calcium-binding protein); B0A89_05125 (Hypothetical protein); ARJ69098.1 (Cryptochrome/photolyase family protein); ARJ69707.1 (Hypothetical protein); ARJ69708.1 (Hypothetical protein); ARJ70832.1 (Penicillin acylase family protein); ARJ70351.1 (Restriction endonuclease subunit M); ARJ70352.1 (Restriction endonuclease); ARJ70353.1 (Restriction endonuclease); aat (leucyl/phenylalanyl-tRNA--protein transferase) -> Mixed, incl. Endonuclease, and Penicillin amidase
B0A89_05125 (Hypothetical protein); ARJ69098.1 (Cryptochrome/photolyase family protein); ARJ70351.1 (Restriction endonuclease subunit M); ARJ70352.1 (Restriction endonuclease); ARJ70353.1 (Restriction endonuclease); aat (leucyl/phenylalanyl-tRNA--protein transferase) -> Mixed, incl. Leucyltransferase activity, and Bacteriophage T5, Orf172 DNA-binding
ARJ68416.1 (Hypothetical protein); ARJ68417.1 (Hypothetical protein); ARJ68716.1 (TetR family transcriptional regulator); ARJ68717.1 (MFS transporter); ARJ68718.1 (Hypothetical protein); ARJ70723.1 (Calcium-binding protein) -> Mixed, incl. Major facilitator, sugar transporter-like, and Protein import
ARJ68371.1 (Hypothetical protein); ARJ69907.1 (Hypothetical protein); ARJ69908.1 (Hypothetical protein); ARJ69909.1 (Hypothetical protein); B0A89_13700 (Luciferase); ARJ70529.1 (Hypothetical protein) -> Glycosyl transferase family 8, and Nucleotide-diphospho-sugar transferases
ARJ68703.1 (Hypothetical protein); ARJ68704.1 (Hypothetical protein); ARJ68705.1 (acyl-CoA transferase); ARJ68706.1 (Hypothetical protein); ARJ68707.1 (Hypothetical protein); ARJ70665.1 (Hypothetical protein); ARJ68708.1 (Hypothetical protein); ARJ69132.1 (Phage tail tape-measure protein); ARJ69133.1 (Hypothetical protein); ARJ69134.1 (Hypothetical protein); ARJ69135.1 (acyl-CoA transferase); ARJ69137.1 (Hypothetical protein); ARJ69138.1 (Hypothetical protein); ARJ70053.1 (Hypothetical protein); ARJ70055.1 (acyl-CoA transferase); ARJ70056.1 (Hypothetical protein); ARJ70057.1 (Hypothetical protein); ARJ70301.1 (Hypothetical protein); ARJ70302.1 (Hypothetical protein); ARJ70303.1 (Hypothetical protein); ARJ70304.1 (Phage tail protein); ARJ70305.1 (Hypothetical protein); ARJ70306.1 (Phage portal protein); ARJ70307.1 (Hypothetical protein); ARJ70308.1 (Head decoration protein); ARJ70309.1 (Minor capsid protein E); ARJ70310.1 (Hypothetical protein); ARJ70311.1 (Hypothetical protein); ARJ70314.1 (acyl-CoA transferase); ARJ70315.1 (Hypothetical protein); ARJ70316.1 (Hypothetical protein); ARJ70317.1 (Hypothetical protein); ARJ70318.1 (Phage tail tape-measure protein); ARJ70917.1 (Alcohol dehydrogenase); ARJ70378.1 (Hypothetical protein); ARJ70379.1 (Hypothetical protein); ARJ70380.1 (Hypothetical protein); ARJ70381.1 (Phage tail protein); ARJ70382.1 (Hypothetical protein); ARJ70383.1 (Phage portal protein); ARJ70918.1 (Hypothetical protein); ARJ70384.1 (Head decoration protein); ARJ70385.1 (Hypothetical protein); ARJ70386.1 (Hypothetical protein); ARJ70387.1 (Hypothetical protein); ARJ70389.1 (acyl-CoA transferase); ARJ70390.1 (Hypothetical protein); ARJ70391.1 (Hypothetical protein); ARJ70393.1 (Phage tail tape-measure protein) -> Mostly uncharacterized, incl. Phage tail tube protein-like, and Protein of unknown function DUF6441
ARJ68703.1 (Hypothetical protein); ARJ68704.1 (Hypothetical protein); ARJ68705.1 (acyl-CoA transferase); ARJ68706.1 (Hypothetical protein); ARJ68707.1 (Hypothetical protein); ARJ70665.1 (Hypothetical protein); ARJ68708.1 (Hypothetical protein); ARJ69132.1 (Phage tail tape-measure protein); ARJ69133.1 (Hypothetical protein); ARJ69134.1 (Hypothetical protein); ARJ69135.1 (acyl-CoA transferase); ARJ69137.1 (Hypothetical protein); ARJ69138.1 (Hypothetical protein); ARJ70053.1 (Hypothetical protein); ARJ70055.1 (acyl-CoA transferase); ARJ70056.1 (Hypothetical protein); ARJ70057.1 (Hypothetical protein); ARJ70310.1 (Hypothetical protein); ARJ70311.1 (Hypothetical protein); ARJ70314.1 (acyl-CoA transferase); ARJ70315.1 (Hypothetical protein); ARJ70316.1 (Hypothetical protein); ARJ70317.1 (Hypothetical protein); ARJ70318.1 (Phage tail tape-measure protein); ARJ70386.1 (Hypothetical protein); ARJ70387.1 (Hypothetical protein); ARJ70389.1 (acyl-CoA transferase); ARJ70390.1 (Hypothetical protein); ARJ70391.1 (Hypothetical protein); ARJ70393.1 (Phage tail tape-measure protein) -> Mixed, incl. Phage tail tube protein-like, and Protein of unknown function DUF6441
ARJ69132.1 (Phage tail tape-measure protein); ARJ69133.1 (Hypothetical protein); ARJ69134.1 (Hypothetical protein); ARJ69135.1 (acyl-CoA transferase); ARJ69137.1 (Hypothetical protein); ARJ69138.1 (Hypothetical protein); ARJ70053.1 (Hypothetical protein); ARJ70055.1 (acyl-CoA transferase); ARJ70056.1 (Hypothetical protein); ARJ70057.1 (Hypothetical protein); ARJ70310.1 (Hypothetical protein); ARJ70311.1 (Hypothetical protein); ARJ70314.1 (acyl-CoA transferase); ARJ70315.1 (Hypothetical protein); ARJ70316.1 (Hypothetical protein); ARJ70317.1 (Hypothetical protein); ARJ70318.1 (Phage tail tape-measure protein); ARJ70386.1 (Hypothetical protein); ARJ70387.1 (Hypothetical protein); ARJ70389.1 (acyl-CoA transferase); ARJ70390.1 (Hypothetical protein); ARJ70391.1 (Hypothetical protein); ARJ70393.1 (Phage tail tape-measure protein) -> Mixed, incl. Phage tail tube protein-like, and Protein of unknown function DUF6441
ARJ69137.1 (Hypothetical protein); ARJ69138.1 (Hypothetical protein); ARJ70053.1 (Hypothetical protein); ARJ70055.1 (acyl-CoA transferase); ARJ70056.1 (Hypothetical protein); ARJ70057.1 (Hypothetical protein); ARJ70310.1 (Hypothetical protein); ARJ70311.1 (Hypothetical protein); ARJ70314.1 (acyl-CoA transferase); ARJ70315.1 (Hypothetical protein); ARJ70316.1 (Hypothetical protein); ARJ70317.1 (Hypothetical protein); ARJ70318.1 (Phage tail tape-measure protein); ARJ70389.1 (acyl-CoA transferase); ARJ70390.1 (Hypothetical protein); ARJ70391.1 (Hypothetical protein); ARJ70393.1 (Phage tail tape-measure protein) -> Mixed, incl. Phage tail tube protein-like, and Tape measure protein N-terminal
ARJ70053.1 (Hypothetical protein); ARJ70055.1 (acyl-CoA transferase); ARJ70056.1 (Hypothetical protein); ARJ70057.1 (Hypothetical protein); ARJ70310.1 (Hypothetical protein); ARJ70311.1 (Hypothetical protein); ARJ70314.1 (acyl-CoA transferase); ARJ70315.1 (Hypothetical protein); ARJ70316.1 (Hypothetical protein); ARJ70317.1 (Hypothetical protein); ARJ70318.1 (Phage tail tape-measure protein) -> Mixed, incl. Phage tail tube protein-like, and Tape measure protein N-terminal
ARJ70314.1 (acyl-CoA transferase); ARJ70315.1 (Hypothetical protein); ARJ70316.1 (Hypothetical protein); ARJ70317.1 (Hypothetical protein); ARJ70318.1 (Phage tail tape-measure protein) -> Mixed, incl. Tape measure protein N-terminal, and Phage tail tube protein-like
ARJ68428.1 (Hypothetical protein); dnaG (DNA primase); ARJ68616.1 (Replicative DNA helicase); gyrB (DNA topoisomerase (ATP-hydrolyzing) subunit B); parC (DNA topoisomerase IV subunit A); dnaA (Chromosomal replication initiation protein DnaA); recF (DNA replication/repair protein RecF) -> Primosome complex, and DNA topoisomerase, type IIA-like domain superfamily
ARJ69137.1 (Hypothetical protein); ARJ69138.1 (Hypothetical protein); ARJ70389.1 (acyl-CoA transferase); ARJ70390.1 (Hypothetical protein); ARJ70391.1 (Hypothetical protein); ARJ70393.1 (Phage tail tape-measure protein) -> Mixed, incl. Tape measure protein N-terminal, and Protein of unknown function DUF6441
ARJ69132.1 (Phage tail tape-measure protein); ARJ69133.1 (Hypothetical protein); ARJ69134.1 (Hypothetical protein); ARJ69135.1 (acyl-CoA transferase); ARJ70386.1 (Hypothetical protein); ARJ70387.1 (Hypothetical protein) -> Mixed, incl. Protein of unknown function DUF6441, and Bacteriophage tail tape measure, C-terminal
ARJ68703.1 (Hypothetical protein); ARJ68704.1 (Hypothetical protein); ARJ68705.1 (acyl-CoA transferase); ARJ68706.1 (Hypothetical protein); ARJ68707.1 (Hypothetical protein); ARJ70665.1 (Hypothetical protein); ARJ68708.1 (Hypothetical protein) -> Mixed, incl. Tape measure protein N-terminal, and Protein of unknown function DUF6441
ARJ70301.1 (Hypothetical protein); ARJ70302.1 (Hypothetical protein); ARJ70303.1 (Hypothetical protein); ARJ70304.1 (Phage tail protein); ARJ70305.1 (Hypothetical protein); ARJ70306.1 (Phage portal protein); ARJ70307.1 (Hypothetical protein); ARJ70308.1 (Head decoration protein); ARJ70309.1 (Minor capsid protein E); ARJ70917.1 (Alcohol dehydrogenase); ARJ70378.1 (Hypothetical protein); ARJ70379.1 (Hypothetical protein); ARJ70380.1 (Hypothetical protein); ARJ70381.1 (Phage tail protein); ARJ70382.1 (Hypothetical protein); ARJ70383.1 (Phage portal protein); ARJ70918.1 (Hypothetical protein); ARJ70384.1 (Head decoration protein); ARJ70385.1 (Hypothetical protein) -> Mixed, incl. Virion assembly, and Head decoration protein D
ARJ70380.1 (Hypothetical protein); ARJ70381.1 (Phage tail protein); ARJ70383.1 (Phage portal protein); ARJ70918.1 (Hypothetical protein); ARJ70384.1 (Head decoration protein); ARJ70385.1 (Hypothetical protein) -> Mixed, incl. Virion assembly, and Head decoration protein D
ARJ70303.1 (Hypothetical protein); ARJ70304.1 (Phage tail protein); ARJ70306.1 (Phage portal protein); ARJ70307.1 (Hypothetical protein); ARJ70308.1 (Head decoration protein); ARJ70309.1 (Minor capsid protein E) -> Mixed, incl. Virion assembly, and Head decoration protein D
B0A89_02615 (Hypothetical protein); ARJ68696.1 (Hypothetical protein); ARJ68697.1 (Hypothetical protein); ARJ68698.1 (Elements of external origin); ARJ70663.1 (Phage tail protein); ARJ68699.1 (Hypothetical protein); ARJ68700.1 (Phage portal protein); ARJ68701.1 (Hypothetical protein); ARJ68702.1 (Hypothetical protein); ARJ69115.1 (Hypothetical protein); ARJ69139.1 (Hypothetical protein); ARJ70738.1 (Peptidase U37); B0A89_05365 (Phage portal protein); ARJ69141.1 (Phage tail protein); ARJ69142.1 (Hypothetical protein); ARJ69143.1 (Hypothetical protein); ARJ69144.1 (Hypothetical protein); ARJ69145.1 (Prevent-host-death protein); ARJ69146.1 (Hypothetical protein); ARJ70046.1 (Hypothetical protein); ARJ70047.1 (Hypothetical protein); ARJ70048.1 (Hypothetical protein); ARJ70049.1 (Phage tail protein); ARJ70050.1 (Hypothetical protein); B0A89_10835 (Phage portal protein); ARJ70052.1 (Hypothetical protein) -> Mixed, incl. Uncharacterized conserved protein (DUF2190), and Protein of unknown function DUF3489
